Citric Acid Cycle in Oceanithermus profundus DSM 14977
Subsystem of EMBL GEMs Oceanithermus profundus DSM 14977, a genome-scale metabolic model of Oceanithermus profundus DSM 14977. It holds 12 reactions and 14 genes.
The model file names no subsystems; reactions are grouped by the subsystem or pathway that their identifiers have in BiGG, VMH, KEGG or MetaCyc, so a group may be only a fragment of its pathway.

1. Oxoglutarate dehydrogenase (dihydrolipoamide S-succinyltransferase), EC 2.3.1.61
   Coenzyme A + S Succinyldihydrolipoamide → Succinyl-CoA + Dihydrolipoamide  (cytosol)
   Genes: WP_013456959.1

2. Succinyl-CoA synthetase (ADP-forming), EC 6.2.1.5
   ATP + Coenzyme A + Succinate ⇌ ADP + Phosphate + Succinyl-CoA  (cytosol)
   Genes: WP_013457653.1 and WP_013457654.1

3. Fumarate reductase
   Fumarate + Menaquinol 8 → Menaquinone 8 + Succinate  (cytosol)
   Genes: WP_013458132.1 and WP_013458133.1 and WP_013458134.1 and WP_013458135.1

4. Fumarate reductase, EC 1.3.99.1
   2-Demethylmenaquinol 8 + Fumarate → 2-Demethylmenaquinone 8 + Succinate  (cytosol)
   Genes: WP_013458132.1 and WP_013458133.1 and WP_013458134.1 and WP_013458135.1

5. Fumarase, EC 4.2.1.2
   Fumarate + H2O ⇌ L-Malate  (cytosol)
   Genes: WP_013457579.1

6. Malate dehydrogenase, EC 1.1.1.37
   L-Malate + Nicotinamide adenine dinucleotide ⇌ H+ + Nicotinamide adenine dinucleotide - reduced + Oxaloacetate  (cytosol)
   Genes: WP_013457791.1

7. Citrate synthase, EC 2.3.3.3
   Acetyl-CoA + H2O + Oxaloacetate → Citrate + Coenzyme A + H+  (cytosol)
   Genes: WP_013457601.1

8. Aconitase, EC 4.2.1.3
   Citrate ⇌ Isocitrate  (cytosol)
   Genes: WP_013457536.1 or (WP_013458403.1 and WP_013458404.1)

9. Aconitase (half-reaction B, Isocitrate hydro-lyase), EC 4.2.1.3
   Cis-Aconitate + H2O ⇌ Isocitrate  (cytosol)
   Genes: WP_013457536.1

10. Isocitrate dehydrogenase (NADP), EC 1.1.1.42
   Isocitrate + Nicotinamide adenine dinucleotide phosphate ⇌ 2-Oxoglutarate + CO2 + Nicotinamide adenine dinucleotide phosphate - reduced  (cytosol)
   Genes: WP_013457887.1

11. Aconitase (half-reaction A, Citrate hydro-lyase), EC 4.2.1.3
   Citrate ⇌ Cis-Aconitate + H2O  (cytosol)
   Genes: WP_013457536.1

12. Succinate dehydrogenase, EC 1.3.5.1
   Flavin adenine dinucleotide reduced + Fumarate → Flavin adenine dinucleotide oxidized + Succinate  (cytosol)
   Genes: WP_013458132.1 and WP_013458133.1 and WP_013458134.1 and WP_013458135.1

Genes: WP_013457536.1, WP_013458403.1, WP_013458404.1, WP_013456959.1, WP_013457601.1, WP_013458132.1, WP_013458133.1, WP_013458134.1, WP_013458135.1, WP_013457579.1, WP_013457887.1, WP_013457791.1, WP_013457653.1, WP_013457654.1